A KEGG organism pathway
Organism: Pantoea eucrina (Prokaryotes > Bacteria > Enterobacteria > Pantoea)
Genes are placed on KEGG's reference pathway by orthology. The organism may not use every step.

Reactions
- Links L-Aspartate 4-semialdehyde and L-2,4-Diaminobutanoate. L-Glutamate + L-Aspartate 4-semialdehyde <=> 2-Oxoglutarate + L-2,4-Diaminobutanoate (R06977, EC 2.6.1.76). Catalysed by diaminobutyrate-2-oxoglutarate transaminase: LAC65_16965.
- Links L-2,4-Diaminobutanoate and 1,3-Diaminopropane. L-2,4-Diaminobutanoate <=> 1,3-Diaminopropane + CO2 (R07650, EC 4.1.1.86). Catalysed by L-2,4-diaminobutyrate decarboxylase: LAC65_16960.
- Cadaverine + FADH2 + Oxygen <=> N-Hydroxycadaverine + FAD + H2O (R13598, EC 1.14.13.-). Catalysed by putrescine/cadaverine/1,3-diaminopropane N-hydroxylase: LAC65_17220.

Other genes on the map
- LAC65_17225: aspartate aminotransferase family protein [K28682; EC 4.1.1.18]

This pathway is Biosynthesis of various siderophores - Pantoea eucrina.
KEGG pathway per00975
Class: Metabolism > Biosynthesis of other secondary metabolites
